Pathway: Histidine metabolism - Beutenbergia cavernae
KEGG pathway bcv00340
Organism: Beutenbergia cavernae (Prokaryotes > Bacteria > Actinomycetota > Beutenbergia)
Genes are placed on KEGG's reference pathway by orthology. The organism may not use every step.
Class: Metabolism > Amino acid metabolism

[Histidine biosynthesis, PRPP => histidine (module M00026, complete in this genome)]
1. 5-Phospho-alpha-D-ribose 1-diphosphate <=> 1-(5-Phospho-D-ribosyl)-ATP. 1-(5-Phospho-D-ribosyl)-ATP + Diphosphate <=> ATP + 5-Phospho-alpha-D-ribose 1-diphosphate (R01071, EC 2.4.2.17). Catalysed by ATP phosphoribosyltransferase: Bcav_2054.
2. 1-(5-Phospho-D-ribosyl)-ATP => Phosphoribosyl-AMP. 1-(5-Phospho-D-ribosyl)-ATP + H2O <=> Phosphoribosyl-AMP + Diphosphate (R04035, EC 3.6.1.31). Catalysed by phosphoribosyl-ATP pyrophosphohydrolase: Bcav_2053.
3. Phosphoribosyl-AMP => 5-(5-Phospho-D-ribosylaminoformimino)-1-(5-phosphoribosyl)-imidazole-4-carboxamide. Phosphoribosyl-AMP + H2O <=> 5-(5-Phospho-D-ribosylaminoformimino)-1-(5-phosphoribosyl)-imidazole-4-carboxamide (R04037, EC 3.5.4.19). Catalysed by phosphoribosyl-AMP cyclohydrolase: Bcav_2228.
4. 5-(5-Phospho-D-ribosylaminoformimino)-1-(5-phosphoribosyl)-imidazole-4-carboxamide <=> N-(5'-Phospho-D-1'-ribulosylformimino)-5-amino-1-(5''-phospho-D-ribosyl)-4-imidazolecarboxamide (R04640, EC 5.3.1.16). Catalysed by phosphoribosyl isomerase A: Bcav_2389.
5. N-(5'-Phospho-D-1'-ribulosylformimino)-5-amino-1-(5''-phospho-D-ribosyl)-4-imidazolecarboxamide => D-erythro-1-(Imidazol-4-yl)glycerol 3-phosphate. N-(5'-Phospho-D-1'-ribulosylformimino)-5-amino-1-(5''-phospho-D-ribosyl)-4-imidazolecarboxamide + L-Glutamine <=> D-erythro-1-(Imidazol-4-yl)glycerol 3-phosphate + 1-(5'-Phosphoribosyl)-5-amino-4-imidazolecarboxamide + L-Glutamate (R04558, EC 4.3.2.10). Catalysed by imidazole glycerol-phosphate synthase subunit HisF: Bcav_2235; imidazole glycerol-phosphate synthase subunit HisH: Bcav_2390.
6. D-erythro-1-(Imidazol-4-yl)glycerol 3-phosphate => 3-(Imidazol-4-yl)-2-oxopropyl phosphate. D-erythro-1-(Imidazol-4-yl)glycerol 3-phosphate <=> 3-(Imidazol-4-yl)-2-oxopropyl phosphate + H2O (R03457, EC 4.2.1.19). Catalysed by imidazoleglycerol-phosphate dehydratase: Bcav_2392.
7. 3-(Imidazol-4-yl)-2-oxopropyl phosphate <=> L-Histidinol phosphate. L-Histidinol phosphate + 2-Oxoglutarate <=> 3-(Imidazol-4-yl)-2-oxopropyl phosphate + L-Glutamate (R03243, EC 2.6.1.9). Catalysed by histidinol-phosphate aminotransferase: Bcav_3969, Bcav_2393.
8. L-Histidinol phosphate => L-Histidinol. L-Histidinol phosphate + H2O <=> L-Histidinol + Orthophosphate (R03013, EC 3.1.3.15). Catalysed by histidinol-phosphatase: Bcav_1261.
9. L-Histidinol => L-Histidinal. L-Histidinol + NAD+ <=> L-Histidinal + NADH + H+ (R03012, EC 1.1.1.23). Catalysed by histidinol dehydrogenase: Bcav_2396.
10. L-Histidinal => L-Histidine. L-Histidinal + H2O + NAD+ <=> L-Histidine + NADH + H+ (R01163, EC 1.1.1.23). Catalysed by histidinol dehydrogenase: Bcav_2396.

[Histidine degradation, histidine => N-formiminoglutamate => glutamate (module M00045, complete in this genome)]
1. L-Histidine => Urocanate. L-Histidine <=> Urocanate + Ammonia (R01168, EC 4.3.1.3). Catalysed by histidine ammonia-lyase: Bcav_1837.
2. Urocanate => 4-Imidazolone-5-propanoate. 4-Imidazolone-5-propanoate <=> Urocanate + H2O (R02914, EC 4.2.1.49). Catalysed by urocanate hydratase: Bcav_1838.
3. 4-Imidazolone-5-propanoate => N-Formimino-L-glutamate. 4-Imidazolone-5-propanoate + H2O <=> N-Formimino-L-glutamate (R02288, EC 3.5.2.7). Catalysed by imidazolonepropionase: Bcav_1839.
4. N-Formimino-L-glutamate => N-Formyl-L-glutamate. Reaction R02286. No gene is listed for this step.
5. N-Formyl-L-glutamate => L-Glutamate. Reaction R00525. No gene is listed for this step.
Alternative to steps 4-5: N-Formimino-L-glutamate => L-Glutamate. N-Formimino-L-glutamate + H2O <=> L-Glutamate + Formamide (R02285, EC 3.5.3.8). Catalysed by formiminoglutamase: Bcav_1835.

[Further reactions]
Imidazole-4-acetaldehyde => Imidazole-4-acetate. Imidazole-4-acetaldehyde + NAD+ + H2O <=> Imidazole-4-acetate + NADH + H+ (R04065, EC 1.2.1.3). Catalysed by aldehyde dehydrogenase (NAD+): Bcav_0209.

[Compounds on the reference map, across all species]
L-Glutamate; 2-Oxoglutarate; L-Aspartate; 5-Phospho-alpha-D-ribose 1-diphosphate; L-Histidine; Carnosine; Histamine; N-Formimino-L-glutamate; Urocanate; L-Histidinol; N-Formyl-L-aspartate; N-Formyl-L-glutamate; L-Histidinol phosphate; N(pi)-Methyl-L-histidine; beta-Alanyl-N(pi)-methyl-L-histidine; 3-(Imidazol-4-yl)-2-oxopropyl phosphate; L-Histidinal; 1-(5-Phospho-D-ribosyl)-ATP; Phosphoribosyl-AMP; Imidazole-4-acetate; Imidazol-5-yl-pyruvate; N-Formimino-L-aspartate; 4-Imidazolone-5-propanoate; 1-(5-Phosphoribosyl)imidazole-4-acetate; D-erythro-1-(Imidazol-4-yl)glycerol 3-phosphate; 1-(5'-Phosphoribosyl)-5-amino-4-imidazolecarboxamide; 5-(5-Phospho-D-ribosylaminoformimino)-1-(5-phosphoribosyl)-imidazole-4-carboxamide; N-(5'-Phospho-D-1'-ribulosylformimino)-5-amino-1-(5''-phospho-D-ribosyl)-4-imidazolecarboxamide; N-Methylhistamine; Imidazole-4-acetaldehyde; (1-Ribosylimidazole)-4-acetate; 4-Imidazolone-5-acetate; 4-(beta-Acetylaminoethyl)imidazole; Hydantoin-5-propionate; Imidazole lactate; Ergothioneine; Thiourocanic acid; 4-Oxoglutaramate; Hercynine; Methylimidazole acetaldehyde; Methylimidazoleacetic acid; N-Carbamyl-L-glutamate; Isoglutamine; Formylisoglutamine; Dihydrourocanate; S-(Hercyn-2-yl)-L-cysteine S-oxide; gamma-L-Glutamyl-S-(hercyn-2-yl)-L-cysteine S-oxide

[Modules complete in this genome]
Histidine biosynthesis, PRPP => histidine (M00026)
Histidine degradation, histidine => N-formiminoglutamate => glutamate (M00045)

[Related pathways]
Pentose phosphate pathway; Purine metabolism; Alanine, aspartate and glutamate metabolism
